Butanoate metabolism - Shewanella acanthi
KEGG pathway sach00650
Organism: Shewanella acanthi (Prokaryotes > Bacteria > other Gammaproteobacteria > Shewanella)
The steps and any description are KEGG's general ones. This genome's genes are matched to them by orthology.
Only part of this genome's gene assignments is listed here.
Class: Metabolism > Carbohydrate metabolism

GABA (gamma-Aminobutyrate) shunt (module M00027, partly present):
Step 1: L-Glutamate => 4-Aminobutanoate. Reaction R00261.
Step 2: 4-Aminobutanoate <=> Succinate semialdehyde. 4-Aminobutanoate + 2-Oxoglutarate <=> Succinate semialdehyde + L-Glutamate (R01648, EC 2.6.1.19). Catalysed by 4-aminobutyrate aminotransferase / (S)-3-amino-2-methylpropionate transaminase / 5-aminovalerate transaminase: gabT (K0H61_13055).
Step 3: Succinate semialdehyde => Succinate. Succinate semialdehyde + NAD+ + H2O <=> Succinate + NADH + H+ (R00713, EC 1.2.1.16). Catalysed by succinate-semialdehyde dehydrogenase / glutarate-semialdehyde dehydrogenase: gabD (K0H61_13060). Alternatively: Succinate semialdehyde + NADP+ + H2O <=> Succinate + NADPH + H+ (R00714, EC 1.2.1.16, 1.2.1.79). Catalysed by succinate-semialdehyde dehydrogenase / glutarate-semialdehyde dehydrogenase: gabD.

Ketone body biosynthesis, acetyl-CoA => acetoacetate/3-hydroxybutyrate/acetone (module M00088, partly present):
Step 1: Acetyl-CoA <=> Acetoacetyl-CoA. 2 Acetyl-CoA <=> CoA + Acetoacetyl-CoA (R00238, EC 2.3.1.9). Catalysed by acetyl-CoA C-acetyltransferase: K0H61_11640.
Step 2: Acetoacetyl-CoA + Acetyl-CoA => (S)-3-Hydroxy-3-methylglutaryl-CoA. Reaction R01978.
Step 3: (S)-3-Hydroxy-3-methylglutaryl-CoA => Acetoacetate + Acetyl-CoA. (S)-3-Hydroxy-3-methylglutaryl-CoA <=> Acetyl-CoA + Acetoacetate (R01360, EC 4.1.3.4). Catalysed by hydroxymethylglutaryl-CoA lyase: K0H61_07185.
Step 4: Acetoacetate <=> (R)-3-Hydroxybutanoate. (R)-3-Hydroxybutanoate + NAD+ <=> Acetoacetate + NADH + H+ (R01361, EC 1.1.1.30). Catalysed by 3-hydroxybutyrate dehydrogenase: K0H61_14585.
Step 5: From the product of step 3: Acetoacetate => Acetone. Reaction R01366.

Further reactions:
* Succinate <=> Fumarate. Quinone + Succinate <=> Hydroquinone + Fumarate (R02164, EC 1.3.5.1). Catalysed by succinate dehydrogenase flavoprotein subunit: K0H61_01515; succinate dehydrogenase flavoprotein subunit: sdhA (K0H61_07330); succinate dehydrogenase iron-sulfur subunit: K0H61_07335; succinate dehydrogenase cytochrome b subunit: sdhC (K0H61_07320); succinate dehydrogenase membrane anchor subunit: sdhD (K0H61_07325); succinate dehydrogenase iron-sulfur subunit: K0H61_01520; succinate dehydrogenase subunit C: K0H61_01505, K0H61_01510.
* Fumarate <=> Succinate. Succinate + 2 Ferricytochrome c <=> Fumarate + 2 Ferrocytochrome c (R13137, EC 1.3.2.4). Catalysed by fumarate reductase (cytochrome): fccA (K0H61_13985).
* Pyruvate => Acetyl-CoA. Acetyl-CoA + Formate <=> CoA + Pyruvate (R00212, EC 2.3.1.54). Catalysed by formate C-acetyltransferase: pflB (K0H61_06635).
* Pyruvate => (S)-2-Acetolactate. (S)-2-Acetolactate + CO2 <=> 2 Pyruvate (R00226, EC 2.2.1.6). Catalysed by acetolactate synthase I/III small subunit: ilvN (K0H61_08170); acetolactate synthase II small subunit: ilvM (K0H61_01295).
* Crotonoyl-CoA <=> (S)-3-Hydroxybutanoyl-CoA. (S)-3-Hydroxybutanoyl-CoA <=> Crotonoyl-CoA + H2O (R03026, EC 4.2.1.17). Catalysed by 3-hydroxyacyl-CoA dehydrogenase / enoyl-CoA hydratase / 3-hydroxybutyryl-CoA epimerase: fadJ (K0H61_06295); 3-hydroxyacyl-CoA dehydrogenase / enoyl-CoA hydratase / 3-hydroxybutyryl-CoA epimerase / enoyl-CoA isomerase: fadB (K0H61_00070).
* (S)-3-Hydroxybutanoyl-CoA <=> Acetoacetyl-CoA. (S)-3-Hydroxybutanoyl-CoA + NAD+ <=> Acetoacetyl-CoA + NADH + H+ (R01975, EC 1.1.1.35). Catalysed by 3-hydroxyacyl-CoA dehydrogenase / enoyl-CoA hydratase / 3-hydroxybutyryl-CoA epimerase: fadJ; 3-hydroxyacyl-CoA dehydrogenase / enoyl-CoA hydratase / 3-hydroxybutyryl-CoA epimerase / enoyl-CoA isomerase: fadB.
* (S)-3-Hydroxybutanoyl-CoA <=> (R)-3-Hydroxybutanoyl-CoA (R03276, EC 5.1.2.3). Catalysed by 3-hydroxyacyl-CoA dehydrogenase / enoyl-CoA hydratase / 3-hydroxybutyryl-CoA epimerase: fadJ; 3-hydroxyacyl-CoA dehydrogenase / enoyl-CoA hydratase / 3-hydroxybutyryl-CoA epimerase / enoyl-CoA isomerase: fadB.
* Maleic acid <=> Fumarate (R01087, EC 5.2.1.1). Catalysed by maleate isomerase: K0H61_17470.
